Glycolysis in Rivularia PCC 7116

Genome GCF_000316665.1 (Cyanobacteriota); 12 of 18 orthologous groups present.

- Glk, Glucokinase (COG0837; EC 2.7.1.2): RIV7116_RS31985 (WP_015122493.1, 341 aa)
  D-glucose + ATP = D-glucose 6-phosphate + ADP + H(+)
- Pgi, Glucose-6-phosphate isomerase (COG0166; EC 5.3.1.9): RIV7116_RS07200 (WP_015117625.1, 529 aa)
  alpha-D-glucose 6-phosphate = beta-D-fructose 6-phosphate
- RbsK, 6-phosphofructokinase, ribokinase family (COG0524; EC 2.7.1.11): RIV7116_RS06910 (WP_015117566.1, 303 aa), RIV7116_RS09260 (WP_044291651.1, 295 aa), RIV7116_RS11240 (WP_015118416.1, 338 aa), RIV7116_RS29400 (WP_015121981.1, 323 aa)
  beta-D-fructose 6-phosphate + ATP = beta-D-fructose 1,6-bisphosphate + ADP + H(+)
- Fba, Fructose bisphosphate aldolase, class II (COG0191; EC 4.1.2.13): RIV7116_RS02165 (WP_015116624.1, 359 aa)
  beta-D-fructose 1,6-bisphosphate = D-glyceraldehyde 3-phosphate + dihydroxyacetone phosphate
- FbaB, Fructose bisphosphate aldolase, class IA (COG1830; EC 4.1.2.13): RIV7116_RS19660 (WP_015120062.1, 360 aa)
  beta-D-fructose 1,6-bisphosphate = D-glyceraldehyde 3-phosphate + dihydroxyacetone phosphate
- TpiA, Triosephosphate isomerase (COG0149; EC 5.3.1.1): RIV7116_RS11990 (WP_015118563.1, 241 aa)
  D-glyceraldehyde 3-phosphate = dihydroxyacetone phosphate
- GapA, Glyceraldehyde-3-phosphate dehydrogenase (COG0057; EC 1.2.1.12): RIV7116_RS03640 (WP_015116915.1, 339 aa), RIV7116_RS09735 (WP_015118128.1, 349 aa)
  D-glyceraldehyde 3-phosphate + phosphate + NAD(+) = (2R)-3-phospho-glyceroyl phosphate + NADH + H(+)
- Pgk, 3-phosphoglycerate kinase (COG0126; EC 2.7.2.3): RIV7116_RS16025 (WP_015119342.1, 401 aa)
  (2R)-3-phosphoglycerate + ATP = (2R)-3-phospho-glyceroyl phosphate + ADP
- GpmA, Phosphoglycerate mutase, BPG-dependent (COG0588; EC 5.4.2.11): RIV7116_RS36385 (WP_052330800.1, 74 aa), RIV7116_RS36390 (WP_198287583.1, 51 aa)
  (2R)-2-phosphoglycerate = (2R)-3-phosphoglycerate
- GpmI, Phosphoglycerate mutase, BPG-independent (COG0696; EC 5.4.2.12): RIV7116_RS12925 (WP_044290916.1, 536 aa)
  (2R)-2-phosphoglycerate = (2R)-3-phosphoglycerate
- Eno, Enolase (COG0148; EC 4.2.1.11): RIV7116_RS07565 (WP_015117698.1, 426 aa)
  (2R)-2-phosphoglycerate = phosphoenolpyruvate + H2O
- PykF, Pyruvate kinase (COG0469; EC 2.7.1.40): RIV7116_RS09730 (WP_044290846.1, 476 aa), RIV7116_RS14725 (WP_015119091.1, 523 aa), RIV7116_RS28715 (WP_015121839.1, 589 aa)
  pyruvate + ATP = phosphoenolpyruvate + ADP + H(+)
Not found in this genome: Hxk (COG5026), OxdD (COG2140), PfkA (COG0205), Pfk2 (COG4809), Fba1 (COG3588), ApgM (COG3635)
